1,6-anhydro-N-acetylmuramate degradation in Oxalicibacterium solurbis

Class: Amino-sugar metabolism. Proteins placed by automatic annotation (unreviewed entries).

Member: anhydro-N-acetylmuramic acid kinase (EC 2.7.1.170). Genes: anmK (GCM10011430_25680, A0A8J3B5T1)
  1,6-anhydro-N-acetyl-beta-muramate + ATP + H2O = N-acetyl-D-muramate 6-phosphate + ADP + H(+) [RHEA:24952]
